A/V-type ATP synthase in Aeropyrum pernix K1

Genome GCF_000011125.1 (Crenarchaeota); 6 of 8 orthologous groups present.

- NtpA, Archaeal/vacuolar-type H+-ATPase catalytic subunit A/Vma1 (COG1155; EC 7.1.2.2): APE_RS01490 (WP_010865716.1, 597 aa)
- NtpB, Archaeal/vacuolar-type H+-ATPase subunit B/Vma2 (COG1156; EC 7.1.2.2): APE_RS01485 (WP_010865715.1, 463 aa)
- NtpI, Archaeal/vacuolar-type H+-ATPase subunit I/STV1 (COG1269; EC 7.1.2.2): APE_RS02445 (WP_010865894.1, 685 aa)
- NtpE, Archaeal/vacuolar-type H+-ATPase subunit E/Vma4 (COG1390; EC 7.1.2.2): APE_RS01495 (WP_010865717.1, 200 aa)
- NtpD, Archaeal/vacuolar-type H+-ATPase subunit D/Vma8 (COG1394; EC 7.1.2.2): APE_RS01480 (WP_010865714.1, 211 aa)
- NtpF, Archaeal/vacuolar-type H+-ATPase subunit F/Vma7 (COG1436; EC 7.1.2.2): APE_RS01500 (WP_010865718.1, 102 aa)
Not found in this genome: NtpC (COG1527), NtpH (COG2811)
